A KEGG organism pathway
Organism: Ornithorhynchus anatinus (platypus) (Eukaryotes > Animals > Mammals > Monotremata)
The steps and any description are KEGG's general ones. This genome's genes are matched to them by orthology.

[Interactions and regulation]
- 100075931 [MHC1] group (100075931 [MHC1], 100076050 [MHC1], 100078249 [MHC1], 100078585 [MHC1], 100080932 [MHC1], 100085024 [MHC1], 100086501 [MHC1], 100086751 [MHC1], 100091425 [MHC1], 100093248 [MHC1]) activates 100078139 [TRBV]/100681399 [TRBV].
- CD86 activates CD28.
- FASLG activates 100083180 [TNFRSF6].
- ORAN-DRA/100088072 [MHC2] activates 100078139 [TRBV]/100681399 [TRBV].
- 100078549 [IGH]/100091720 [IGH] binds 100076050 [MHC1] group (100075931 [MHC1], 100076050 [MHC1], 100078249 [MHC1], 100078585 [MHC1], ORAN-DRA, 100080932 [MHC1], 100085024 [MHC1], 100086501 [MHC1], 100086751 [MHC1], 100088072 [MHC2], 100091425 [MHC1], 100093248 [MHC1]).

[Genes]
- 100079691: granzyme B(G,H)-like isoform X1 [K01353; EC 3.4.21.79]
- 100082304: duodenase-1-like [K01353; EC 3.4.21.79]
- GZMB (791103): granzyme B (granzyme 2, cytotoxic T-lymphocyte-associated serine esterase 1) [K01353; EC 3.4.21.79]
- TNF (100085643): tumor necrosis factor-like [K03156]
- CD40 (114806068): tumor necrosis factor receptor superfamily member 5 [K03160]
- CD40LG (100083615): CD40 ligand-like [K03161]
- FASLG (100081646): tumor necrosis factor ligand superfamily member 6-like [K04389]
- 100083180: tumor necrosis factor receptor superfamily member 6-like [K04390]
- FAS (103165091): tumor necrosis factor receptor superfamily member 6 isoform X1 [K04390]
- 100080275: uncharacterized LOC100080275 [K04687]
- IL12A (100086041): uncharacterized LOC100086041 [K05406]
- CD80 (103166650): T-lymphocyte activation antigen CD80 [K05412]
- CD86 (100086970): T-lymphocyte activation antigen CD86-like [K05413]
- IL12B (100074930): interleukin-12 subunit beta-like [K05425]
- IL5 (103165905): interleukin-5 [K05428]
- IL10 (100077352): uncharacterized LOC100077352 [K05443]
- CD28 (100082570): T-cell-specific surface glycoprotein CD28-like [K06470]
- 100075931: RLA class I histocompatibility antigen [K06751]
- 100076050: DLA class I histocompatibility antigen [K06751]
- 100078249: HLA class I histocompatibility antigen [K06751]
- 100078585: MHC class I-2 antigen [K06751]
- 100080932: RLA class I histocompatibility antigen [K06751]
- 100085024: RT1 class I histocompatibility antigen [K06751]
- 100086501: zinc-alpha-2-glycoprotein-like [K06751]
- 100086751: RT1 class I histocompatibility antigen [K06751]
- 100089934: H-2 class I histocompatibility antigen, Q10 alpha chain-like [K06751]
- 100091425: h-2 class I histocompatibility antigen [K06751]
- 100093242: class I histocompatibility antigen, Non-RT1.A alpha-1 chain-like isoform X1 [K06751]
- 100093248: RLA class I histocompatibility antigen [K06751]
- 100529072: MHC class I-1 antigen precursor [K06751]
- 103166556: zinc-alpha-2-glycoprotein-like [K06751]
- 103167834: major histocompatibility complex class I-related gene protein-like [K06751]
- 103169177: zinc-alpha-2-glycoprotein-like [K06751]
- 114805429: zinc-alpha-2-glycoprotein-like isoform X1 [K06751]
- 114818227: class I histocompatibility antigen, F10 alpha chain-like [K06751]
- ORAN-DRA (100079322): MHC class II DR alpha [K06752]
- 100088053: HLA class II histocompatibility antigen, DR beta 5 chain [K06752]
- 100088072: h-2 class II histocompatibility antigen [K06752]
- 103166389: RLA class II histocompatibility antigen, DP alpha-1 chain-like isoform X1 [K06752]
- 114807636: class II histocompatibility antigen, M beta 1 chain [K06752]
- 114807666: HLA class II histocompatibility antigen, DM alpha chain [K06752]
- 100078549: uncharacterized LOC100078549 [K06856]
- 100091720: ig heavy chain V-III region VH26-like [K06856]
- 103166634: immunoglobulin heavy chain [K06856]
- 100079767: perforin 1 [K07818]
- PRF1 (100087210): perforin-1-like [K07818]
- 100087644: perforin 1 [K07818]
- 100087695: perforin 1 [K07818]
- 100078139: T-cell receptor beta chain T17T-22-like [K10785]
- 100681399: T-cell receptor beta chain T17T-22-like [K10785]

[Compounds on the reference map, across all species]
Nitric oxide

The pathway described above: Allograft rejection - Ornithorhynchus anatinus (platypus)
KEGG pathway oaa05330
Class: Human Diseases > Immune diseases

Allograft rejection is the consequence of the recipient's alloimmune response to nonself antigens expressed by donor tissues. After transplantation of organ allografts, there are two pathways of antigen presentation. In the direct pathway, recipient T cells react to intact allogeneic MHC molecules expressed on the surface of donor cells. This pathway would activate host CD4 or CD8 T cells. In contrast, donor MHC molecules (and all other proteins) shed from the graft can be taken up by host APCs and presented to recipient T cells in the context of self-MHC molecules - the indirect pathway. Such presentation activates predominantly CD4 T cells. A direct cytotoxic T-cell attack on graft cells can be made only by T cells that recognize the graft MHC molecules directly. Nontheless, T cells with indirect allospecificity can contribute to graft rejection by activating macrophages, which cause tissue injury and fibrosis, and are also likely to be important in the development of an alloantibody response to graft.
